A KEGG organism pathway
Organism: Comamonas resistens (Prokaryotes > Bacteria > Betaproteobacteria > Comamonas)
Genes are placed on KEGG's reference pathway by orthology. The organism may not use every step.

## Genes
* QMY55_04010: RNA pyrophosphohydrolase [K08311; EC 3.6.1.-]
* QMY55_05285: Rne/Rng family ribonuclease [K08300; EC 3.1.26.12]
* eno (QMY55_06115): phosphopyruvate hydratase [K01689; EC 4.2.1.11]
* pnp (QMY55_05780): polyribonucleotide nucleotidyltransferase [K00962; EC 2.7.7.8]
* QMY55_08020: DEAD/DEAH box helicase [K11927; EC 5.6.2.7]
* QMY55_18030: DEAD/DEAH box helicase [K11927; EC 5.6.2.7]
* QMY55_16655: DEAD/DEAH box helicase [K11927; EC 5.6.2.7]
* rnr (QMY55_15800): ribonuclease R [K12573; EC 3.1.13.1]
* recQ (QMY55_00815): DNA helicase RecQ [K03654; EC 5.6.2.4]
* rho (QMY55_15545): transcription termination factor Rho [K03628]
* dnaK (QMY55_05565): molecular chaperone DnaK [K04043]
* groL (QMY55_03455): chaperonin GroEL [K04077; EC 5.6.1.7]
* hfq (QMY55_16115): RNA chaperone Hfq [K03666]
* ppk1 (QMY55_15650): polyphosphate kinase 1 [K00937; EC 2.7.4.1]
* pcnB (QMY55_17845): polynucleotide adenylyltransferase PcnB [K00970; EC 2.7.7.19]

Name of this pathway: RNA degradation - Comamonas resistens
KEGG pathway crj03018
Class: Genetic Information Processing > Folding, sorting and degradation
